# Cytoskeleton organisation > microfilament network > actin polymerisation > Arp2/3 actin polymerization initiation complex > component ArpC1

Organism: Salvia bowleyana
Source: MapMan bin assignment (PLAZA 5.0)

Genes assigned to this bin (1):
- SalBow4G0308

Identifier: 20.2.2.1.3
Parent bin: Cytoskeleton organisation > microfilament network > actin polymerisation > Arp2/3 actin polymerization initiation complex
